N-acetylneuraminate degradation in Moschus moschiferus

Class: Amino-sugar metabolism. Proteins placed by automatic annotation (unreviewed entries).

Sub-pathway: D-fructose 6-phosphate from N-acetylneuraminate
Step 4 of 5: N-acetylglucosamine-6-phosphate deacetylase (EC 3.5.1.25). Genes: AMDHD2 (A0A8C6DIY5)
  N-acetyl-D-glucosamine 6-phosphate + H2O = D-glucosamine 6-phosphate + acetate [RHEA:22936]

Not placed at a step:
Member: N-acylglucosamine 2-epimerase (EC 5.1.3.8). Genes: RENBP (A0A8C6E431)
  an N-acyl-D-glucosamine = an N-acyl-D-mannosamine [RHEA:19033]
